Triacylglycerol biosynthesis in Arenicella xantha

Class: Glycerolipid metabolism. Proteins placed by automatic annotation (unreviewed entries).

Member: diacylglycerol O-acyltransferase (EC 2.3.1.20). Genes: DFR28_103108 (A0A395JII5), DFR28_102610 (A0A395JKG7), DFR28_102367 (A0A395JQF2)
  an acyl-CoA + a 1,2-diacyl-sn-glycerol = a triacyl-sn-glycerol + CoA [RHEA:10868]
